Organism: Hirondellea gigas. Proteins placed by automatic annotation (unreviewed entries).

Member: fructose-bisphosphatase (EC 3.1.3.11). Genes: A0A2P2HYN3, A0A2P2I958, A0A6A7FP64, A0A6A7G332
  beta-D-fructose 1,6-bisphosphate + H2O = beta-D-fructose 6-phosphate + phosphate [RHEA:11064]
Member: triose-phosphate isomerase (EC 5.3.1.1). Genes: A0A2P2HW94, A0A2P2IB92, A0A6A7GE28
  D-glyceraldehyde 3-phosphate = dihydroxyacetone phosphate [RHEA:18585]
Member: pyruvate carboxylase (EC 6.4.1.1). Genes: A0A2P2HWL7
  hydrogencarbonate + pyruvate + ATP = oxaloacetate + ADP + phosphate + H(+) [RHEA:20844]

Pathway: gluconeogenesis (carbohydrate biosynthesis) in Hirondellea gigas.
